Clusters of the STRING functional association network
Organism: Caenorhabditis elegans

Mostly uncharacterized, incl. Divergent subfamily of APPLE domains, and Hedgehog protein: C14A4.9, osr-1, ptr-4, F09F9.2, F18C5.5, sups-1, F33D4.6, dpy-7, wrt-2, H03E18.1, glf-1, H42K12.3, K02E10.4, K08B12.1, K08E7.5, M03B6.3, R07E3.6, grl-7, qua-1, T26C5.2, T27A10.6, lpr-6, lpr-5, lpr-4, Y102A11A.5, Y11D7A.5, Y37A1B.7, Y64H9A.2, grl-15, ZC434.3, wrt-1
Mixed, incl. Hedgehog protein, and Calycin: C14A4.9, ptr-4, F09F9.2, sups-1, F33D4.6, dpy-7, wrt-2, H03E18.1, glf-1, H42K12.3, K02E10.4, K08B12.1, K08E7.5, grl-7, qua-1, lpr-6, lpr-5, lpr-4, Y102A11A.5, Y37A1B.7, grl-15, wrt-1
Mixed, incl. Calycin, and MMPL family: ptr-4, dpy-7, wrt-2, glf-1, H42K12.3, K08B12.1, qua-1, lpr-6, lpr-5, lpr-4
Mixed, incl. Lipocalin Blc-like, and Cortical layer of collagen and cuticulin-based cuticle extracellular matrix: dpy-7, K08B12.1, lpr-6, lpr-5, lpr-4
Mixed, incl. Periodic partitioning, and Ground-like domain: C14A4.9, F09F9.2, sups-1, F33D4.6, H03E18.1, K08E7.5, grl-7, Y102A11A.5, Y37A1B.7, grl-15, wrt-1
Mixed, incl. Periodic partitioning: C14A4.9, F09F9.2, sups-1, Y37A1B.7, wrt-1
Mixed, incl. Divergent subfamily of APPLE domains: osr-1, F18C5.5, T26C5.2, Y11D7A.5, Y64H9A.2
Mixed, incl. Cuticle development involved in collagen and cuticulin-based cuticle molting cycle, and Ecdysis, collagen and cuticulin-based cuticle: nhr-23, mlt-10, nas-37, noah-1, acn-1, let-4, sym-1, dpy-3, mlt-9, noah-2, dpy-2, dpy-10, mlt-11, lpr-3, mlt-8, wrt-10, fbn-1
Mixed, incl. Structural constituent of collagen and cuticulin-based cuticle, and Lipocalin Blc-like: noah-1, let-4, sym-1, dpy-3, noah-2, dpy-2, dpy-10, lpr-3, wrt-10, fbn-1
Mixed, incl. Positive regulation of membrane permeability, and Zona pellucida, ZP-C domain: noah-1, let-4, sym-1, dpy-2, wrt-10
Mixed, incl. Plasma membrane fusion, and Ganglioside catabolic process: mlt-10, acn-1, mlt-9, mlt-11, mlt-8
Mostly uncharacterized, incl. BPI/LBP/Plunc family, and Lipase (class 2): C02F4.4, C06G1.1, C07E3.10, lips-7, pqn-13, C15C6.1, C26B9.3, C38C6.3, tag-297, col-131, C56C10.4, F01D5.6, F10D11.6, F15B9.8, F30A10.2, F32D8.7, F33A8.7, col-172, F46C8.8, lips-9, H23N18.5, M03F4.6, T19A5.3, T19C3.2, abu-5, Y18H1A.9, Y38A10A.2, Y53F4B.25, Y53F4B.27, Y65B4BL.6, ZC123.1, ZK180.6, wrt-4
Mixed, incl. Lipase (class 2), and Domain of unknown function DB: C02F4.4, C07E3.10, lips-7, C15C6.1, C38C6.3, C56C10.4, F01D5.6, F15B9.8, F30A10.2, F33A8.7, F46C8.8, lips-9, H23N18.5, T19A5.3, T19C3.2, Y38A10A.2, Y53F4B.25, Y53F4B.27, ZC123.1, ZK180.6
Mostly uncharacterized, incl. Uncharacterized protein T19C3.2-like, and Modulator of levamisole receptor-1: C02F4.4, C38C6.3, F01D5.6, F30A10.2, F46C8.8, lips-9, H23N18.5, T19C3.2, Y38A10A.2, Y53F4B.25, Y53F4B.27, ZC123.1, ZK180.6
Mixed, incl. Protein of unknown function (DUF229): C02F4.4, C38C6.3, F30A10.2, Y38A10A.2, ZC123.1
Mixed, incl. Uncharacterized protein T19C3.2-like, and Modulator of levamisole receptor-1: F01D5.6, F46C8.8, lips-9, H23N18.5, T19C3.2, ZK180.6
Mixed, incl. BPI/LBP/Plunc family, and Cysteine rich repeat: C06G1.1, pqn-13, C26B9.3, tag-297, F10D11.6, F32D8.7, M03F4.6, abu-5, Y18H1A.9, wrt-4
Centralspindlin complex, and Rho GTPase-activating protein 11: cyk-4, rga-3, zen-4, ect-2, ani-1
BPI/LBP/Plunc family, and GM2-AP, lipid-recognition domain superfamily: C06G1.1, C26B9.3, tag-297, F10D11.6, M03F4.6
Mixed, incl. Cuticle development involved in collagen and cuticulin-based cuticle molting cycle, and Reeler domain: oac-1, sqt-1, sqt-2, dpy-8, col-17, col-128, dpy-6, F18F11.4, dpy-5, dpy-13, col-173, K02E11.10, rol-6, T06G6.6, T17H7.1, dpy-9, dpy-4, Y46G5A.29, Y75B7AR.1, ZK1025.2, ZK1025.8, rol-8
Cuticle development involved in collagen and cuticulin-based cuticle molting cycle, and Collagen: sqt-1, sqt-2, dpy-8, col-17, col-128, dpy-6, dpy-5, dpy-13, col-173, K02E11.10, rol-6, T06G6.6, dpy-9, dpy-4, Y75B7AR.1, rol-8
Cuticle development involved in collagen and cuticulin-based cuticle molting cycle, and Collagen: sqt-1, sqt-2, col-17, dpy-5, dpy-13, col-173, K02E11.10, rol-6, dpy-4, rol-8
Structural constituent of collagen and cuticulin-based cuticle, and Cuticle development involved in collagen and cuticulin-based cuticle molting cycle: sqt-1, sqt-2, dpy-5, rol-6, rol-8
Mixed, incl. Galactosyltransferase, and Mannosyltransferase ALG2: C13A2.1, D1014.5, bus-12, bus-2, srf-3, T13H10.2, bus-4, bus-8, subs-4, ZK1025.3, ZK1025.4, bah-1, bus-17
Glycosyltransferase family 92: C13A2.1, D1014.5, T13H10.2, ZK1025.3, ZK1025.4, bah-1
Mixed, incl. Mannosyltransferase ALG2, and Nucleotide-sugar transporter: bus-12, bus-2, srf-3, bus-4, bus-8, bus-17
Mostly uncharacterized, incl. Tyrosine-protein kinase ephrin type A/B receptor-like, and Caenorhabditis protein of unknown function, DUF268: C26B9.7, C30G12.4, F13B9.2, F15H10.8, F26G1.9, F28G4.4, F35D2.2, F35G2.5, F37A4.3, F46F3.3, F47B8.5, F58E6.13, R12C12.10, W08G11.1, ZK381.2, ZK829.3
Mixed, incl. Caenorhabditis protein of unknown function, DUF268, and Nucleotide-diphospho-sugar transferase: F15H10.8, F28G4.4, F47B8.5, W08G11.1, ZK829.3
Mixed, incl. O-glycan processing, and C6 domain: C30G12.4, F35D2.2, F35G2.5, F37A4.3, F46F3.3
Mostly uncharacterized, incl. GDNF/GAS1 domain, and Lipoprotein particle binding: nas-6, C06G1.2, C09B8.3, C23H3.9, C25F6.6, C28H8.5, col-90, C32H11.5, bgnt-1.8, D1054.9, D2024.4, F21E9.2, phg-1, F35A5.5, F38B6.7, F40E10.5, F41G3.2, F41G3.3, F45B8.3, F49E10.2, F49E11.2, F56D2.3, M02G9.1, R01E6.2, R05G6.9, R07A4.4, R07B1.6, lrx-1, Y45F3A.8, ZK470.6
Mostly uncharacterized, incl. GDNF/GAS1 domain, and Lipoprotein particle binding: nas-6, C06G1.2, C09B8.3, C23H3.9, C25F6.6, C32H11.5, D1054.9, D2024.4, F21E9.2, phg-1, F38B6.7, F40E10.5, F41G3.2, F41G3.3, F45B8.3, F49E10.2, F49E11.2, F56D2.3, M02G9.1, R05G6.9, lrx-1, Y45F3A.8, ZK470.6
Mixed, incl. Regulation of cyclin-dependent protein kinase activity, and M-phase inducer phosphatase: C02B8.1, cks-1, C34E11.4, cye-1, F08F1.9, cdc-25.2, cdk-4, wee-1.1, cya-2, cdk-2, cdc-25.1, cdc-25.4, cki-1, cki-2, cyb-3, T07F10.5, T10B10.4, T12B3.1, T24A6.1, W05G11.2, cyd-1, wee-1.3, Y60A9A.1, Y71G12B.27, ZC123.4, cyb-1, ZK185.3, cya-1, ZK678.3
Mostly uncharacterized, incl. GDNF/GAS1 domain, and rRNA (guanine) methyltransferase activity: C06G1.2, C23H3.9, C32H11.5, D1054.9, D2024.4, phg-1, F40E10.5, M02G9.1, R05G6.9, Y45F3A.8, ZK470.6
Mixed, incl. Metallo-beta-lactamase domain-containing protein 1: C06G1.2, C23H3.9, D1054.9, F40E10.5, M02G9.1
Cyclin-dependent protein kinase holoenzyme complex, and M-phase inducer phosphatase: cks-1, C34E11.4, cye-1, F08F1.9, cdc-25.2, cdk-4, wee-1.1, cya-2, cdk-2, cdc-25.1, cdc-25.4, cki-1, cki-2, cyb-3, T07F10.5, T24A6.1, W05G11.2, cyd-1, wee-1.3, Y71G12B.27, cyb-1, ZK185.3, cya-1, ZK678.3
Mixed, incl. Carotenoid oxygenase, and Modulator of levamisole receptor-1: C09B8.3, F21E9.2, F38B6.7, F41G3.2, F41G3.3, F49E10.2, F49E11.2, F56D2.3
Cyclin-dependent protein kinase holoenzyme complex, and Cyclin-dependent protein serine/threonine kinase inhibitor activity: cks-1, cye-1, F08F1.9, cdc-25.2, cdk-4, cya-2, cdk-2, cdc-25.1, cki-1, cki-2, cyb-3, T07F10.5, T24A6.1, cyd-1, wee-1.3, Y71G12B.27, cyb-1, cya-1, ZK678.3
Mixed, incl. Pepsin inhibitor-3-like repeated domain, and Nitrobindin family: C28H8.5, col-90, bgnt-1.8, F35A5.5, R01E6.2, R07A4.4, R07B1.6
Regulation of cyclin-dependent protein kinase activity, and M-phase inducer phosphatase: cks-1, cye-1, cdc-25.2, cdk-4, cdc-25.1, cki-1, cki-2, cyb-3, cyd-1, wee-1.3, cyb-1, cya-1
Mostly uncharacterized, incl. Uncharacterized protein T19C3.2-like, and Chondroitin proteoglycan 4: clec-225, B0365.9, C09G9.8, ugt-57, F11E6.9, F12E12.11, F33H2.8, F41C3.11, F44E2.4, F54B11.10, M03A1.3, R57.2, T03G6.1, T09F5.1, fbxa-67, Y106G6H.9, Y110A2AL.4, Y38H8A.1, Y54F10AM.6
